Ascorbate biosynthesis

Organism: Fraxinus excelsior (European ash)
Source: Plant Reactome R-FEX-1119410; GO: L-ascorbic acid biosynthetic process (GO:0019853)

Inferred computationally, by protein orthology, from the curated rice pathway; names of forms and residue numbers follow that pathway's proteins.

Parent pathway: Cofactor biosyntheses

Steps in order:

Step 1: Conversion of G6P to F6P
Outputs: Fru(6)P
Location: cytosol
Catalyst: glucose 6-phosphate isomerases, glucose-6-phosphate isomerase activity (EC 5.3.1.9)
Where:
  Fru(6)P = beta-D-fructofuranose 6-phosphate(2-)
  glucose 6-phosphate isomerases = any of Homologues of glucose-6-phosphate isomerase A, Homologues of glucose-6-phosphate isomerase
  Homologues of glucose-6-phosphate isomerase A = any of FRAEX38873_v2_000245940, FRAEX38873_v2_000254650
  Homologues of glucose-6-phosphate isomerase = any of FRAEX38873_v2_000216170, FRAEX38873_v2_000358130
Leads to: step 2
Leads on, in another pathway, to: mannose-6-phosphate->fructose-6-phosphate (in Mannose degradation)

Step 2: Conversion of F6P to M6P
Fru(6)P => Man6P
Location: cytosol
Catalyst: Homologues of mannose-6-phosphate isomerase, mannose-6-phosphate isomerase activity (EC 5.3.1.8)
Where:
  Man6P = D-mannopyranose 6-phosphate(2-)
  Homologues of mannose-6-phosphate isomerase = any of FRAEX38873_v2_000083800, FRAEX38873_v2_000326980, FRAEX38873_v2_000166120
Follows, from another pathway: Mannokinase (in GDP-mannose metabolism)
Leads to: step 3

Step 3: Conversion of M6P to M1P
Man6P => alpha-D-mannose 1-phosphate
Location: cytosol
Catalyst: FRAEX38873_v2_000130880, phosphomannomutase activity (EC 5.4.2.8)
Follows, from another pathway: Mannokinase (in GDP-mannose metabolism)
Leads to: step 4

Step 4: Conversion of M1P to GDP-mannose
alpha-D-mannose 1-phosphate + GTP => GDP-Man + PPi
Location: cytosol
Catalyst: Homologues of mannose-1-phosphate guanyltransferase, mannose-1-phosphate guanylyltransferase (GTP) activity (EC 2.7.7.13)
Where:
  GDP-Man = GDP-alpha-D-mannose(2-)
  Homologues of mannose-1-phosphate guanyltransferase = any of FRAEX38873_v2_000266100, FRAEX38873_v2_000195790, FRAEX38873_v2_000211670, FRAEX38873_v2_000359370
Leads to: step 5

Step 5: Conversion of GDP-mannose to GDP-galactose
GDP-Man => GDP-L-galactose
Location: cytosol
Catalyst: Homologues of GDP-D-mannose-3,5-epimerase, GDP-mannose 3,5-epimerase activity (EC 5.1.3.18)
Where:
  Homologues of GDP-D-mannose-3,5-epimerase = any of FRAEX38873_v2_000251800, FRAEX38873_v2_000233790, FRAEX38873_v2_000389210, FRAEX38873_v2_000327240

Step 6: Conversion of G1P to L-Gal
alpha-L-galactose-1-phosphate [cytosol] + H2O => L-galactose [cytosol] + Pi [cytosol]
Catalyst: Homologues of IMP-1 [cytosol], L-galactose-1-phosphate phosphatase activity
Where:
  alpha-L-galactose-1-phosphate = beta-L-galactose 1-phosphate
  L-galactose = alpha-L-galactose
  Homologues of IMP-1 = any of FRAEX38873_v2_000223910, FRAEX38873_v2_000353290, FRAEX38873_v2_000365250
Leads to: step 7

Step 7: Conversion of L-Gal to L-galactono-1,4-lactone
NAD+ + L-galactose => NADH + H+ + L-galactono-1,4-lactone
Location: cytosol
Catalyst: FRAEX38873_v2_000192670, L-galactose dehydrogenase activity (EC 1.1.1.316)
Leads to: step 8

Step 8: Formation of ascorbate from L-galactono-1,4-lactone
2 ferricytochrome c [mitochondrial inner membrane] + L-galactono-1,4-lactone [cytosol] => 2 ferrocytochrome c [mitochondrial inner membrane] + 3 H+ [mitochondrial intermembrane space] + AscH- [cytosol]
Catalyst: Homologues of FAD-binding and arabino-lactone oxidase domains containing protein [mitochondrial inner membrane], galactonolactone dehydrogenase activity (EC 1.3.2.3)
Where:
  AscH- = L-ascorbate
  Homologues of FAD-binding and arabino-lactone oxidase domains containing protein = any of FRAEX38873_v2_000063330, FRAEX38873_v2_000127830

Members (22): FRAEX38873_v2_000063330, FRAEX38873_v2_000083800, FRAEX38873_v2_000127830, FRAEX38873_v2_000130880, FRAEX38873_v2_000166120, FRAEX38873_v2_000192670, FRAEX38873_v2_000195790, FRAEX38873_v2_000211670, FRAEX38873_v2_000216170, FRAEX38873_v2_000223910, FRAEX38873_v2_000233790, FRAEX38873_v2_000245940, FRAEX38873_v2_000251800, FRAEX38873_v2_000254650, FRAEX38873_v2_000266100, FRAEX38873_v2_000326980, FRAEX38873_v2_000327240, FRAEX38873_v2_000353290, FRAEX38873_v2_000358130, FRAEX38873_v2_000359370, FRAEX38873_v2_000365250, FRAEX38873_v2_000389210